Organism: Tychaedon coryphoeus. Proteins placed by automatic annotation (unreviewed entries).

Member: 3-hydroxyisobutyryl-CoA hydrolase (EC 3.1.2.4). Genes: Hibch (CERCOR_R12025, A0A851QS69)
  3-hydroxy-2-methylpropanoyl-CoA + H2O = 3-hydroxy-2-methylpropanoate + CoA + H(+) [RHEA:20888]

Pathway: L-valine degradation (amino-acid degradation) in Tychaedon coryphoeus.
